A KEGG organism pathway
Organism: Acinetobacter chinensis (Prokaryotes > Bacteria > other Gammaproteobacteria > Acinetobacter)
The steps and any description are KEGG's general ones. This genome's genes are matched to them by orthology.

Interactions and regulation (reference wiring, genes placed by orthology)
- Key: -> activation, -| inhibition, => induced expression, =| repressed expression, --- binding, -+- dissociation, ..> indirect effect, -/- lost interaction, ... state change.
- Sulfate/Thiosulfate is linked to the complex of cysA + cysW + cysT + CDG60_06860 [cysP] (relation type not given)
- Orthophosphate is linked to the complex of CDG60_07115 [pstB] + pstA + pstC + CDG60_07100 [pstS] (relation type not given)
- Taurine is linked to the complex of CDG60_00820 [tauB] + tauC + tauA (relation type not given)
- Alkanesulfonate is linked to the complex of CDG60_00935 [ssuB] + ssuC + CDG60_00950 [ssuA]/CDG60_00955 [ssuA] (relation type not given)
- L-Glutamate/L-Aspartate is linked to the complex of CDG60_05160 [gltL] + CDG60_05170 [gltJ] + CDG60_05165 [gltK] + CDG60_05175 [gltI] (relation type not given)
- Fe3+ is linked to the complex of CDG60_08955 [afuC] + CDG60_08960 [afuB] + CDG60_08950 [afuA] (relation type not given)
- Lipoprotein is linked to the complex of CDG60_06560 [lolD] + CDG60_06555 [lolC_E_F] (relation type not given)
- Lipopolysaccharide is linked to the complex of lptB + lptG + lptF (relation type not given)
- D-Methionine is linked to the complex of CDG60_11240 [metN] + CDG60_11245 [metI] + CDG60_11235 [metQ] (relation type not given)
- Phospholipid is linked to the complex of CDG60_16135 [mlaF] + mlaE + CDG60_16120 [mlaC] + CDG60_16125 [mlaD] + CDG60_16115 [mlaB] (relation type not given)
- Coelichelin/Fe-enterobactin is linked to the complex of CDG60_13115 [fagD] + CDG60_13120 [fepD] + CDG60_13130 [fepC] + CDG60_13125 [fepG] (relation type not given)
- Zinc cation is linked to the complex of CDG60_01535 [znuC] + CDG60_01530 [znuB] + CDG60_01545 [znuA] (relation type not given)

Genes
- CDG60_06860: sulfate ABC transporter substrate-binding protein [K02048]
- CDG60_16815: sulfate ABC transporter substrate-binding protein [K23163]
- CDG60_16825: sulfate ABC transporter substrate-binding protein [K23163]
- cysT (CDG60_06850): sulfate ABC transporter permease subunit CysT [K02046]
- cysW (CDG60_06845): sulfate ABC transporter permease subunit CysW [K02047]
- cysA (CDG60_06840): sulfate ABC transporter ATP-binding protein [K02045; EC 7.3.2.3]
- tauA (CDG60_00815): taurine ABC transporter substrate-binding protein [K15551]
- tauC (CDG60_00825): taurine ABC transporter permease TauC [K15552]
- CDG60_00820: taurine ABC transporter ATP-binding subunit [K10831; EC 7.6.2.7]
- CDG60_00950: sulfonate ABC transporter substrate-binding protein [K15553]
- CDG60_00955: sulfonate ABC transporter substrate-binding protein [K15553]
- ssuC (CDG60_00940): aliphatic sulfonate ABC transporter permease SsuC [K15554]
- CDG60_00935: ATP-binding cassette domain-containing protein [K15555; EC 7.6.2.14]
- CDG60_08950: putative 2-aminoethylphosphonate ABC transporter substrate-binding protein [K02012]
- CDG60_08960: putative 2-aminoethylphosphonate ABC transporter permease subunit [K02011]
- CDG60_08955: ATP-binding cassette domain-containing protein [K02010; EC 7.2.2.7]
- CDG60_16120: ABC transporter substrate-binding protein [K07323]
- CDG60_16125: outer membrane lipid asymmetry maintenance protein MlaD [K02067]
- mlaE (CDG60_16130): lipid asymmetry maintenance ABC transporter permease subunit MlaE [K02066]
- CDG60_16115: STAS domain-containing protein [K07122]
- CDG60_16135: ABC transporter ATP-binding protein [K02065]
- CDG60_07100: phosphonate ABC transporter substrate-binding protein [K02040]
- pstC (CDG60_07105): phosphate ABC transporter permease subunit PstC [K02037]
- pstA (CDG60_07110): phosphate ABC transporter permease PstA [K02038]
- CDG60_07115: phosphate ABC transporter ATP-binding protein [K02036; EC 7.3.2.1]
- CDG60_05175: amino acid ABC transporter substrate-binding protein [K10001]
- CDG60_05165: ABC transporter permease subunit [K10002]
- CDG60_05170: amino acid ABC transporter permease [K10003]
- CDG60_05160: amino acid ABC transporter ATP-binding protein [K10004; EC 7.4.2.1]
- CDG60_11235: NLPA lipoprotein [K02073]
- CDG60_11245: ABC transporter permease [K02072]
- CDG60_11240: methionine ABC transporter ATP-binding protein [K02071]
- CDG60_06055: ABC transporter substrate-binding protein [K13893]
- yejB (CDG60_06060): microcin C ABC transporter permease YejB [K13894]
- CDG60_06065: ABC transporter permease [K13895]
- CDG60_06070: ABC transporter ATP-binding protein [K13896]
- CDG60_13115: iron-siderophore ABC transporter substrate-binding protein [K25286]
- CDG60_13120: iron ABC transporter permease [K23186]
- CDG60_13125: iron ABC transporter permease [K23187]
- CDG60_13130: ABC transporter ATP-binding protein [K23188; EC 7.2.2.17, 7.2.2.-]
- CDG60_01545: zinc ABC transporter substrate-binding protein [K09815]
- CDG60_01530: metal ABC transporter permease [K09816]
- CDG60_01535: metal ABC transporter ATP-binding protein [K09817; EC 7.2.2.20]
- CDG60_06555: lipoprotein-releasing ABC transporter permease subunit [K09808]
- CDG60_06560: ABC transporter ATP-binding protein [K09810; EC 7.6.2.-]
- lptF (CDG60_01990): LPS export ABC transporter permease LptF [K07091]
- lptG (CDG60_01995): LPS export ABC transporter permease LptG [K11720]
- lptB (CDG60_11400): LPS export ABC transporter ATP-binding protein [K06861; EC 7.5.2.5]
- msbA (CDG60_10375): lipid A export permease/ATP-binding protein MsbA [K11085; EC 7.5.2.6]
- CDG60_09295: ABC transporter ATP-binding protein [K18893]
- CDG60_11390: type I secretion system permease/ATPase [K12541]
- macB (CDG60_15250): MacB family efflux pump subunit [K05685; EC 7.6.2.-]
- CDG60_00015: ABC-F type ribosomal protection protein Msr(E) [K18231]

Name of this pathway: ABC transporters - Acinetobacter chinensis
KEGG pathway achi02010
Class: Environmental Information Processing > Membrane transport
